Receptor: CCR2
Organism: Callithrix jacchus

Ligands in cell-cell communication lists:
CCL13: listed by ConnectomeDB2025; inferred from the human pair; PMID 12149192, 12554737, 9195948
CCL16: listed by ConnectomeDB2025; inferred from the human pair; PMID 11470772, 12554737
CCL2: listed by ConnectomeDB2025; inferred from the human pair; PMID 10529171, 10770925, 12554737, 15207250, 9287323
CCL24: listed by ConnectomeDB2025; inferred from the human pair; PMID 15207250
CCL7: listed by ConnectomeDB2025; inferred from the human pair; PMID 12554737, 8530354
CCL8: listed by ConnectomeDB2025; inferred from the human pair; PMID 12149192, 12554737, 9115216
CYTL1: listed by ConnectomeDB2025; inferred from the human pair; PMID 27084102
ENSCJAG00000003894: listed by ConnectomeDB2025; inferred from the human pair; PMID 23390582, 20483750
ENSCJAG00000003909: listed by ConnectomeDB2025; inferred from the human pair; PMID 23938203
MSMP: listed by ConnectomeDB2025; inferred from the human pair; PMID 28698550